MapMan bin: RNA processing > pre-mRNA splicing > U12-type-intron-specific minor spliceosome > U11 small nuclear ribonucleoprotein particle (snRNP)
Species: Triticum dicoccoides
Database: MapMan bin assignment (PLAZA 5.0)
Identifier: 16.2.4.1
Parent bin: RNA processing > pre-mRNA splicing > U12-type-intron-specific minor spliceosome
Child terms with annotated genes: RNA processing > pre-mRNA splicing > U12-type-intron-specific minor spliceosome > U11 small nuclear ribonucleoprotein particle (snRNP) > protein factor (U11-35K) (2); RNA processing > pre-mRNA splicing > U12-type-intron-specific minor spliceosome > U11 small nuclear ribonucleoprotein particle (snRNP) > protein factor (U11-48K) (2); RNA processing > pre-mRNA splicing > U12-type-intron-specific minor spliceosome > U11 small nuclear ribonucleoprotein particle (snRNP) > protein factor (U11-59K) (2)

RNA processing > pre-mRNA splicing > U12-type-intron-specific minor spliceosome > U11 small nuclear ribonucleoprotein particle (snRNP) > protein factor (U11-35K) (2):
TRIDC5AG044550, TRIDC5BG048410

RNA processing > pre-mRNA splicing > U12-type-intron-specific minor spliceosome > U11 small nuclear ribonucleoprotein particle (snRNP) > protein factor (U11-48K) (2):
- LOC119354900 (U11/U12 small nuclear ribonucleoprotein 48 kDa protein-like)
- LOC119364033 (U11/U12 small nuclear ribonucleoprotein 48 kDa protein-like)

RNA processing > pre-mRNA splicing > U12-type-intron-specific minor spliceosome > U11 small nuclear ribonucleoprotein particle (snRNP) > protein factor (U11-59K) (2):
LOC119275520, LOC119267654
